Organism: Natrinema halophilum. Proteins placed by automatic annotation (unreviewed entries).

Member: pyridoxal 5'-phosphate synthase (glutamine hydrolyzing) (EC 4.3.3.6). Genes: pdxS (HYG82_10305, A0A7D5KZH2)
  aldehydo-D-ribose 5-phosphate + D-glyceraldehyde 3-phosphate + L-glutamine = pyridoxal 5'-phosphate + L-glutamate + phosphate + 3 H2O + H(+) [RHEA:31507]
Member: pyridoxal 5'-phosphate synthase (glutamine hydrolyzing) (EC 4.3.3.6); glutaminase (EC 3.5.1.2). Genes: pdxT (HYG82_11095, A0A7D5GHV1)
  aldehydo-D-ribose 5-phosphate + D-glyceraldehyde 3-phosphate + L-glutamine = pyridoxal 5'-phosphate + L-glutamate + phosphate + 3 H2O + H(+) [RHEA:31507]
  L-glutamine + H2O = L-glutamate + NH4(+) [RHEA:15889]

Pathway: pyridoxal 5'-phosphate biosynthesis (cofactor biosynthesis) in Natrinema halophilum.
